Organism: Dianthus caryophyllus
Source: PlantRegMap
Method: promoter scan with the factor's binding motif, no further support

Genes with the motif in their promoter (453):
Dca20567, Dca42404, Dca42123, Dca55478, Dca14392, Dca32201, Dca27206, Dca3250, Dca27400, Dca41106, Dca4029, Dca15336, Dca19021, Dca54505, Dca49848, Dca883, Dca19235, Dca50028, Dca43710, Dca13180, Dca46060, Dca32447, Dca35145, Dca4663, Dca19790,
Dca12490, Dca39067, Dca60626, Dca42512, Dca12362, Dca18426, Dca30525, Dca22255, Dca50831, Dca59369, Dca1196, Dca33930, Dca46474, Dca3617, Dca26376, Dca5815, Dca40221, Dca60297, Dca50174, Dca6410, Dca27208, Dca27627, Dca58977, Dca41987, Dca14716,
Dca21820, Dca17545, Dca29135, Dca34916, Dca35074, Dca2057, Dca3301, Dca32906, Dca32656, Dca48548, Dca52115, Dca10426, Dca7871, Dca19133, Dca59008, Dca31598, Dca19839, Dca29184, Dca29643, Dca8739, Dca32679, Dca46064, Dca7754, Dca25817, Dca50591,
Dca42551, Dca31517, Dca3364, Dca8427, Dca13628, Dca55742, Dca45885, Dca50211, Dca60854, Dca35656, Dca41033, Dca26704, Dca3636, Dca34968, Dca46477, Dca16583, Dca26758, Dca38705, Dca30586, Dca24596, Dca26951, Dca27848, Dca10075, Dca11388, Dca34636,
Dca20611, Dca39797, Dca13803, Dca31301, Dca49844, Dca47258, Dca20985, Dca57155, Dca3194, Dca36679, Dca12478, Dca7014, Dca28831, Dca10834, Dca58154, Dca1308, Dca52452, Dca11121, Dca24663, Dca32935, Dca55030, Dca26373, Dca60425, Dca49620, Dca50367,
Dca26942, Dca60404, Dca47117, Dca35946, Dca56307, Dca39607, Dca30603, Dca21643, Dca12627, Dca32247, Dca20581, Dca2133, Dca8434, Dca39819, Dca41963, Dca38952, Dca49242, Dca42158, Dca24445, Dca48049, Dca40008, Dca25692, Dca21663, Dca41913, Dca598,
Dca26842, Dca61948, Dca30516, Dca55741, Dca48696, Dca50678, Dca62376, Dca50512, Dca50138, Dca50493, Dca36195, Dca53874, Dca27277, Dca41259, Dca34736, Dca15162, Dca48731, Dca33410, Dca50449, Dca28932, Dca55971, Dca60513, Dca7502, Dca29876, Dca1015,
Dca46188, Dca15543, Dca24683, Dca9188, Dca38457, Dca20348, Dca43113, Dca50383, Dca20569, Dca31202, Dca12557, Dca34485, Dca49615, Dca47010, Dca13680, Dca42188, Dca11028, Dca14337, Dca19276, Dca51611, Dca13942, Dca212, Dca1365, Dca142, Dca21336,
Dca59144, Dca8523, Dca60831, Dca58956, Dca30796, Dca61046, Dca32788, Dca14087, Dca31450, Dca3135, Dca56966, Dca61938, Dca16505, Dca23285, Dca42689, Dca21604, Dca52751, Dca23097, Dca31660, Dca33029, Dca58342, Dca38240, Dca58466, Dca246, Dca18817,
Dca5329, Dca52869, Dca13087, Dca36693, Dca50610, Dca40285, Dca37384, Dca61782, Dca42957, Dca59273, Dca25550, Dca15720, Dca42424, Dca7266, Dca26778, Dca48156, Dca17976, Dca42910, Dca5788, Dca6533, Dca23544, Dca1205, Dca47395, Dca44893, Dca4822,
Dca28342, Dca61854, Dca33083, Dca28686, Dca45337, Dca24201, Dca26682, Dca23793, Dca35450, Dca15141, Dca28224, Dca17936, Dca12859, Dca50023, Dca46567, Dca48237, Dca16837, Dca59664, Dca37597, Dca17577, Dca42956, Dca46858, Dca18047, Dca39492, Dca23215,
Dca32231, Dca9686, Dca36998, Dca31965, Dca1020, Dca51731, Dca35135, Dca53729, Dca53521, Dca16802, Dca59818, Dca52243, Dca41479, Dca51267, Dca59286, Dca33242, Dca33591, Dca62299, Dca60552, Dca7744, Dca21466, Dca20571, Dca35634, Dca52862, Dca41952,
Dca19762, Dca43342, Dca31274, Dca21965, Dca15055, Dca13043, Dca62031, Dca26622, Dca56078, Dca23888, Dca4010, Dca14739, Dca25752, Dca28650, Dca48480, Dca6495, Dca47363, Dca45524, Dca32313, Dca48482, Dca27121, Dca11433, Dca14490, Dca13234, Dca11769,
Dca19741, Dca40444, Dca60367, Dca61585, Dca59009, Dca297, Dca48886, Dca41105, Dca1014, Dca41660, Dca31918, Dca40982, Dca52955, Dca4672, Dca53350, Dca21152, Dca11249, Dca23840, Dca2204, Dca30181, Dca44484, Dca61011, Dca17922, Dca14063, Dca40886,
Dca47362, Dca61389, Dca25849, Dca19716, Dca18758, Dca7407, Dca22758, Dca45527, Dca52138, Dca29476, Dca61116, Dca3650, Dca61741, Dca3509, Dca59195, Dca52231, Dca27145, Dca4103, Dca22147, Dca35526, Dca49568, Dca36988, Dca50079, Dca29746, Dca30793,
Dca50773, Dca40961, Dca8375, Dca13210, Dca25981, Dca26320, Dca15091, Dca15421, Dca22633, Dca14502, Dca10770, Dca14103, Dca60496, Dca56724, Dca46136, Dca24143, Dca54912, Dca61648, Dca36218, Dca17532, Dca13153, Dca60464, Dca7243, Dca31384, Dca49810,
Dca48857, Dca39399, Dca15198, Dca40177, Dca12679, Dca44890, Dca59128, Dca40952, Dca2117, Dca32682, Dca44725, Dca42829, Dca59744, Dca28369, Dca8029, Dca240, Dca29619, Dca32950, Dca61552, Dca21972, Dca50357, Dca32425, Dca54142, Dca55445, Dca33592,
Dca50387, Dca57516, Dca41422, Dca10326, Dca12244, Dca15579, Dca47645, Dca3875, Dca8706, Dca32729, Dca16452, Dca53787, Dca28810, Dca50554, Dca14316, Dca862, Dca58978, Dca32159, Dca49800, Dca17886, Dca4804, Dca24858, Dca23291, Dca61766, Dca22891,
Dca34887, Dca53437, Dca516

Regulon: Dca45788 targets
